Pathway: Teichoic acid biosynthesis - Thermosipho ferrireducens
KEGG pathway tfe00552
Organism: Thermosipho ferrireducens (Prokaryotes > Bacteria > Thermotogota > Thermosipho)
Projected from a reference pathway through KEGG orthologs, so not all of it need apply to this organism.
Class: Metabolism > Glycan biosynthesis and metabolism

Teichoic acids (TAs) are a class of cell surface glycopolymers found in the cell wall of Gram-positive bacteria. They are anionic polymers consisting of glycerol phosphate (GroP) or ribitol phosphate (RboP) repeat units linked by phosphodiester bonds. There are two types of teichoic acids: wall teichoic acid (WTA), which is attached to peptidoglycan by a disaccharide linkage unit, and lipoteichoic acid (LTA), which is attached to the plasma membrane by the Glc-DAG anchor. The repat units of both WTA and LTA may further be modified by glycosyl residues and/or D-alanine esters, generating structural variations.

Reactions
di-trans,poly-cis-Undecaprenyl diphosphate => di-trans,poly-cis-Undecaprenyl phosphate. di-trans,poly-cis-Undecaprenyl diphosphate + H2O <=> di-trans,poly-cis-Undecaprenyl phosphate + Orthophosphate (R05627, EC 3.6.1.27). Catalysed by undecaprenyl-diphosphatase: JYK00_04845.
UDP-N-acetyl-D-glucosamine + di-trans,poly-cis-Undecaprenyl phosphate => N-Acetyl-alpha-D-glucosaminyl-diphospho-ditrans,octacis-undecaprenol. UDP-N-acetyl-D-glucosamine + di-trans,poly-cis-Undecaprenyl phosphate <=> N-Acetyl-alpha-D-glucosaminyl-diphospho-ditrans,octacis-undecaprenol + UMP (R12859, EC 2.7.8.33). Catalysed by UDP-GlcNAc:undecaprenyl-phosphate/decaprenyl-phosphate GlcNAc-1-phosphate transferase: JYK00_05145.
N-Acetyl-alpha-D-glucosaminyl-diphospho-ditrans,octacis-undecaprenol + UDP-N-acetyl-D-mannosamine => N-Acetyl-beta-D-mannosaminyl-(1->4)-N-acetyl-alpha-D-glucosaminyl-diphospho-ditrans,octacis-undecaprenol. UDP-N-acetyl-D-mannosamine + N-Acetyl-alpha-D-glucosaminyl-diphospho-ditrans,octacis-undecaprenol <=> N-Acetyl-beta-D-mannosaminyl-(1->4)-N-acetyl-alpha-D-glucosaminyl-diphospho-ditrans,octacis-undecaprenol + UDP (R06129, EC 2.4.1.187). Catalysed by N-acetylglucosaminyldiphosphoundecaprenol N-acetyl-beta-D-mannosaminyltransferase: JYK00_05560.
